Glyoxylate cycle in Tepidicaulis marinus

Class: Carbohydrate metabolism. Proteins placed by automatic annotation (unreviewed entries).

Sub-pathway: (S)-malate from isocitrate
Step 2 of 2: malate synthase (EC 2.3.3.9). Genes: M2A_1410 (A0A081BA43)
  glyoxylate + acetyl-CoA + H2O = (S)-malate + CoA + H(+) [RHEA:18181]
